Organism: Oryza sativa ssp. indica
Source: MapMan bin assignment (PLAZA 5.0)

Genes assigned to this bin (5):
OsR498G0100258100.01, OsR498G0101504200.01, OsR498G0204997000.01, OsR498G0307404300.01, OsR498G0408876500.01

MapMan bin: Chromatin organisation > nucleosome remodeling > SWI/SNF chromatin remodeling complexes > plant-specific components > component LUH
Identifier: 12.4.1.3.4
Parent bin: Chromatin organisation > nucleosome remodeling > SWI/SNF chromatin remodeling complexes > plant-specific components
